PATL1: predicted functional interactions
Reactome functional interaction network. Organism: Homo sapiens.

PATL1 has a predicted functional interaction (classifier score) with CNOT3 (0.96), CNOT6 (0.88), CNOT7 (0.97), EIF4ENIF1 (0.90), LSM14A (0.90), PUM1 (0.90), RC3H1 (0.95), TNRC6A (0.92).